Exchange and demand reactions in unclassified Oscillibacter (metagenomic species pangenome msp_0988)
Subsystem of Gut microbiome atlas model msp_0988, a genome-scale metabolic model of unclassified Oscillibacter (metagenomic species pangenome msp_0988). It holds 128 reactions.

Boundary reactions, boundary, both ways: Cl-; Cu2+; Mg; Ca2+; H2O; Fe2+; fe3; L-Alanine; L-Arginine; L-Asparagine; L-Aspartate; L-Cysteine; L-Glutamate; L-Glutamine; L-Histidine; L-Isoleucine; L-Leucine; L-Lysine; L-Methionine; L-Phenylalanine; L-Threonine; L-Tryptophan; L-Tyrosine; L-Valine; Glycine; L-Proline; Mn2+; Co2+; Folate; H+; Zn2+; L-Serine.

Boundary reactions, boundary, closed by default: Sulfate; Nitrite; O2; H2S; Allantoin; Amylotriose; BIOT; Cytidine; Cytosine; D-Alanine; Deoxyguanosine; Deoxyinosine; Deoxyuridine; D-Serine; Glycerol; GSH; Guanine; Homocysteine; L-Inositol; Ornithine; PPi; XAN; (R)-3-Hydroxybutanoate; 5'-Deoxyadenosine; BET; Calomide; Cbl; Citrate; Cys-Gly; Glycolaldehyde; Maltohexaose; Methanol; N-Acetyl-D-glucosamine; PM; Putrescine; Sorbitol; Spermidine; Taurine; Thiamin; Oxidized glutathione; Adenine; Nicotinamide; 4-Hydroxybenzoate; D-Glutamate; N-Acetyl-D-mannosamine; Siroheme; Menaquinone 7; 2-Demethylmenaquinone 8; Menaquinone 8; Ubiquinone-8; Neu5Ac; Nicotinamide ribonucleotide; 1,2-Diacyl-sn-glycerol dioctadecanoyl; Oxalate; Arabinan; Amylose; H2O2; NO; Sulfite.

Boundary reactions, boundary, leaves the system: NH3; Biomass; D-Lactate; Ethanol; Formate; L-Lactate; Propionate; CO2; Acetate; Succinate; Acetaldehyde; Choline; Acetoacetate; Formaldehyde; Fumarate; indol; Isovaleric acid.

Boundary reactions, boundary, enters the system: Phosphate; D-Glucose; Adenosine; AMP; Deoxyadenosine; D-Ribose; Heme; HYXN; Inosine; L-Arabinose; Maltose; Niacin; Pyridoxal; Riboflavin; Uracil; Uridine; Nitrate; PAN; D-Fructose; Starch.